AGORA2 Acinetobacter johnsonii ANC 3681: Fatty acid biosynthesis
Organism: Acinetobacter johnsonii ANC 3681
3 reactions and 4 genes.

reaction | equation | compartment | EC | gene rule | PMID
3-Hydroxy-OPC4-CoA :NAD+ Oxidoreductase | 3-Hydroxy-OPC4-CoA + NAD+ ⇌ 3-Oxo-OPC4-CoA + H+ + NADH | cytosol | - | F946_RS13365 or F946_RS10370 or fadB [F946_RS02810] or F946_RS10605 | -
3-Hydroxy-OPC6-CoA:NAD+ Oxidoreductase | 3-Hydroxy-OPC6-CoA + NAD+ ⇌ 3-Oxo-OPC6-CoA + H+ + NADH | cytosol | - | fadB [F946_RS02810] or F946_RS10605 or F946_RS10370 or F946_RS13365 | -
3-Hydroxy-OPC8-CoA:NAD+ Oxidoreductase | 3-Hydroxy-OPC8-CoA + NAD+ ⇌ 3-Oxo-OPC8-CoA + H+ + NADH | cytosol | - | F946_RS10370 or F946_RS13365 or F946_RS10605 or fadB [F946_RS02810] | -